One subsystem of AGORA2 Ardenticatena maritima 110S, a genome-scale metabolic model of Ardenticatena maritima 110S, version 2.01: 4 reactions and 2 genes.

- Dimethylallyl diphosphate + Isopentenyl diphosphate → Geranyl diphosphate + Diphosphate in the cytosol. Dimethylallyltranstransferase (EC 2.5.1.1), encoded by unknown genes and ARMA_RS15440.
- Geranyl diphosphate + Isopentenyl diphosphate → Farnesyl diphosphate + Diphosphate in the cytosol. Geranyltranstransferase (EC 2.5.1.10), encoded by unknown genes and ARMA_RS15440 and unknown gene.
- Farnesyl diphosphate + Isopentenyl diphosphate → 2-trans,6-trans,10-trans-geranylgeranyl diphosphate(3-) + Diphosphate in the cytosol. Farnesyltranstransferase (EC 2.5.1.29), encoded by ARMA_RS15440.
- Farnesyl diphosphate + Isopentenyl diphosphate → Diphosphate + trans,trans,cis-Geranylgeranyl diphosphate in the cytosol. Farnesyltranstransferase (Trans, Trans, Cis-Geranylgeranyl Diphosphate-Generating) (EC 2.5.1.-), encoded by ARMA_RS05650.

Subsystem: Cholesterol metabolism